Dafachronic acid biosynthesis in Vespula pensylvanica

Class: Steroid hormone biosynthesis. Proteins placed by automatic annotation (unreviewed entries).

Member: cholesterol 7-desaturase (EC 1.14.19.21). Genes: H0235_005111 (A0A834P8S9)
  cholesterol + NADPH + O2 + H(+) = 7-dehydrocholesterol + NADP(+) + 2 H2O [RHEA:45024]
  cholesterol + NADH + O2 + H(+) = 7-dehydrocholesterol + NAD(+) + 2 H2O [RHEA:51644]
